Protein biosynthesis > mRNA quality control > NMD Nonsense-Mediated Decay > eRF1-eRF3 aberrant mRNA detection complex > GTPase component eRF3
Sequoiadendron giganteum, MapMan bin assignment (PLAZA 5.0)

Identifier: 17.3.2.1.2
Parent bin: Protein biosynthesis > mRNA quality control > NMD Nonsense-Mediated Decay > eRF1-eRF3 aberrant mRNA detection complex

Genes assigned to this bin (1):
- SEGI_30585
